2881271.3 (emmamglass/ProbioticsAndWomensHealth): Terpenoid backbone biosynthesis
Organism: Faecalibacterium longum CLA-AA-H243
13 reactions and 9 genes.
The model file names no subsystems; reactions are grouped by the subsystem or pathway that their identifiers have in BiGG, VMH, KEGG or MetaCyc, so a group may be only a fragment of its pathway.
Gene identifiers with a prefix, such as fpr:FP2_02030, appear to be sequence matches in KEGG and can belong to other species.

reaction | equation | compartment | EC | gene rule | PMID
Cdp-Me Kinase | 4--cytidine5-diphospho-2-C-methyl-D-erythritol + ATP <-> 2-phospho-4--cytidine5-diphospho-2-C-methyl-D-erythritol + ADP + H+ | cytosol | 2.7.1.148 | fpr:FP2_02030 | -
1-Deoxy-D-xylulose-5-phosphate isomeroreductase | 2-C-methyl-D-erythritol4-phosphate + NADP <-> NADPH + H+ + 1-deoxy-D-xylulose5-phosphate | cytosol | 1.1.1.267 | fpr:FP2_05540 | -
(E)-4-hydroxy-3-methylbut-2-en-1-yl-diphosphate:oxidized ferredoxin | 2-C-methyl-D-erythritol2-4-cyclodiphosphate + 2 H+ + 2 Reducedferredoxin <-> 1-Hydroxy-2-methyl-2-butenyl 4-diphosphate + H2O + 2 Oxidizedferredoxin | cytosol | 1.17.7.1 | fpr:FP2_05560 | -
(E)-4-hydroxy-3-methylbut-2-en-1-yl diphosphate reductase | NADH + H+ + 1-Hydroxy-2-methyl-2-butenyl 4-diphosphate -> H2O + NAD + DMAPP | cytosol | 1.17.1.2 | tfr:BR63_04245 | -
(2E,6E)-farnesyl diphosphate synthetase | DMAPP + Isopentenyldiphosphate -> PPi + H+ + Geranyldiphosphate | cytosol | 2.5.1.1 | fpr:FP2_07750 | -
(2E,6E)-farnesyl diphosphate synthase | Geranyldiphosphate + Isopentenyldiphosphate -> PPi + H+ + Farnesyldiphosphate | cytosol | 2.5.1.10 | fpr:FP2_07750 | -
Heppp Synthase | 4 Isopentenyldiphosphate + Farnesyldiphosphate -> all-trans-Heptaprenyl diphosphate + 4 PPi + 4 H+ | cytosol | 2.5.1.30 | fpr:FP2_06380 | -
Trans,Trans-Farnesyl-Diphosphate:Isopentenyl-Diphosphate Farnesyltranstransferase | Isopentenyldiphosphate + Farnesyldiphosphate -> Geranylgeranyl diphosphate + PPi + H+ | cytosol | 2.5.1.29 | fpr:FP2_07750 | -
(E)-4-hydroxy-3-methylbut-2-en-1-yl diphosphate reductase | NADPH + H+ + 1-Hydroxy-2-methyl-2-butenyl 4-diphosphate -> H2O + NADP + Isopentenyldiphosphate | cytosol | 1.17.1.2 | tfr:BR63_04245 | -
Di-Trans,Poly-Cis-Decaprenyl-Diphosphate:Isopentenyl-Diphosphate | trans,trans,cis-Geranylgeranyl diphosphate + 7 Isopentenyldiphosphate -> 7 PPi + 7 H+ + Bactoprenyl diphosphate | cytosol | 2.5.1.31 | fpr:FP2_05520 | -
Isopentenyl Phosphate Kinase | Isopentenyl phosphate + ATP + H+ <-> ADP + Isopentenyldiphosphate | cytosol | 2.7.4.-, 2.7.4.26 | - | -
Hydroxymethylglutaryl-Coa Reductase | Mevalonic acid + 2 NAD + CoA <-> HMG-CoA + 2 NADH + 2 H+ | cytosol | 1.1.1.88 | lgo:JCM16774_1627 | -
2-C-methyl-D-erythritol 2,4-cyclodiphosphate synthase | CMP + 2-C-methyl-D-erythritol2-4-cyclodiphosphate -> 2-phospho-4--cytidine5-diphospho-2-C-methyl-D-erythritol | cytosol | 4.6.1.12 | fpa:FPR_27620 | -

Genes: fpr:FP2_02030, fpr:FP2_06380, fpr:FP2_05540, fpr:FP2_05560, lgo:JCM16774_1627, fpr:FP2_07750, fpr:FP2_05520, tfr:BR63_04245, fpa:FPR_27620